Organism: Pseudovibrio denitrificans. Proteins placed by automatic annotation (unreviewed entries).

Sub-pathway: AMP from ADP
Step 1 of 1: adenylate kinase (EC 2.7.4.3). Genes: adk (SAMN05444141_102723, A0A1I6ZYQ1)
  AMP + ATP = 2 ADP [RHEA:12973]

Sub-pathway: AMP from adenine
Step 1 of 1: adenine phosphoribosyltransferase (EC 2.4.2.7). Genes: apt (SAMN05444141_102168, A0A1I6ZA12)
  AMP + diphosphate = 5-phospho-alpha-D-ribose 1-diphosphate + adenine [RHEA:16609]

Pathway: AMP biosynthesis via salvage pathway (purine metabolism) in Pseudovibrio denitrificans.
